Cellular respiration > oxidative phosphorylation > ATP synthase complex > membrane MF0 subcomplex > subunit 24kDa/FAd
Beta vulgaris subsp. vulgaris, MapMan bin assignment (MapMan store resource 534)

Identifier: 2.4.6.1.10
Parent bin: Cellular respiration > oxidative phosphorylation > ATP synthase complex > membrane MF0 subcomplex

Genes assigned to this bin (1):
- bv6_139120_wxnx
